Organism: Raphanus raphanistrum
Source: PlantRegMap
Method: promoter scan with the factor's binding motif, no further support

Genes with the motif in their promoter (1322):
RrC109_p4, RrC13906_p1, RrC1762_p3, RrC2825_p2, RrC4621_p1, RrC394_p5, RrC10998_p2, RrC28224_p1, RrC4579_p2, RrC662_p6, RrC7626_p1, RrC5080_p3, RrC5154_p3, RrC1251_p4, RrC5521_p2, RrC5777_p4, RrC3061_p1, RrC3147_p1, RrC3072_p1, RrC5950_p1, RrC760_p2, RrC3816_p1, RrC4663_p5, RrC190_p9, RrC1812_p3,
RrC4145_p1, RrC85_p14, RrC7470_p1, RrC4447_p4, RrC55131_p1, RrC2883_p3, RrC87_p16, RrC29360_p1, RrC433_p3, RrC10746_p3, RrC1165_p6, RrC286_p3, RrC2523_p1, RrC847_p2, RrC3260_p1, RrC11236_p1, RrC663_p3, RrC13835_p1, RrC976_p6, RrC2701_p4, RrC2539_p1, RrC14849_p1, RrC248_p5, RrC935_p3, RrC5087_p2,
RrC21980_p1, RrC7879_p2, RrC26_p7, RrC816_p5, RrC5306_p3, RrC65_p5, RrC2636_p2, RrC445_p2, RrC7303_p1, RrC2803_p3, RrC4871_p2, RrC9745_p1, RrC12704_p2, RrC12_p11, RrC2395_p3, RrC11946_p1, RrC14761_p2, RrC11326_p1, RrC178_p6, RrC1484_p3, RrC3644_p3, RrC3621_p2, RrC86_p5, RrC15108_p1, RrC10507_p2,
RrC28167_p1, RrC2783_p3, RrC15733_p1, RrC56321_p1, RrC83_p11, RrC524_p6, RrC992_p4, RrC570_p3, RrC23446_p2, RrC2381_p1, RrC4433_p3, RrC15702_p1, RrC2681_p5, RrC107_p5, RrC535_p6, RrC14_p4, RrC1106_p6, RrC8164_p1, RrC14303_p1, RrC13660_p3, RrC4345_p2, RrC2372_p3, RrC1301_p4, RrC3048_p2, RrC1877_p5,
RrC1571_p1, RrC14_p16, RrC23671_p1, RrC5968_p1, RrC2773_p7, RrC18245_p1, RrC4766_p5, RrC18084_p1, RrC1621_p4, RrC3504_p3, RrC1968_p2, RrC234_p1, RrC8564_p1, RrC3522_p5, RrC11911_p1, RrC2126_p4, RrC942_p3, RrC959_p6, RrC1415_p5, RrC424_p6, RrC6316_p1, RrC7072_p1, RrC1956_p3, RrC2580_p3, RrC5801_p4,
RrC11632_p1, RrC5772_p3, RrC6347_p1, RrC156_p3, RrC22809_p1, RrC8527_p1, RrC6319_p3, RrC3280_p2, RrC7592_p1, RrC17247_p1, RrC2803_p2, RrC1956_p2, RrC144_p4, RrC7816_p1, RrC1149_p4, RrC1490_p3, RrC357_p9, RrC10762_p1, RrC5259_p3, RrC23937_p1, RrC2303_p3, RrC1876_p3, RrC370_p4, RrC394_p2, RrC8125_p1,
RrC192_p3, RrC23_p1, RrC6344_p2, RrC12626_p2, RrC2254_p7, RrC41_p8, RrC3847_p4, RrC18529_p1, RrC5949_p1, RrC663_p2, RrC4417_p1, RrC7569_p1, RrC624_p2, RrC2002_p4, RrC1452_p1, RrC22295_p1, RrC5519_p1, RrC6071_p2, RrC1602_p4, RrC3395_p4, RrC7505_p3, RrC12551_p3, RrC1280_p5, RrC4509_p2, RrC13592_p1,
RrC2624_p2, RrC724_p6, RrC3376_p1, RrC5573_p1, RrC2972_p3, RrC9335_p2, RrC25023_p1, RrC4987_p1, RrC20243_p1, RrC543_p6, RrC394_p4, RrC7625_p1, RrC13767_p3, RrC20441_p2, RrC7066_p1, RrC21_p9, RrC8_p10, RrC3759_p1, RrC505_p3, RrC24016_p1, RrC2634_p1, RrC5892_p4, RrC3709_p3, RrC1127_p2, RrC1849_p2,
RrC1457_p1, RrC43069_p1, RrC2467_p3, RrC27142_p1, RrC4400_p1, RrC9129_p1, RrC37651_p1, RrC5197_p1, RrC4644_p1, RrC1503_p3, RrC14461_p2, RrC791_p7, RrC1132_p3, RrC4094_p3, RrC1353_p3, RrC1200_p2, RrC1371_p2, RrC3995_p3, RrC27046_p1, RrC54_p15, RrC5379_p1, RrC19010_p1, RrC7363_p2, RrC5977_p1, RrC3782_p2,
RrC3187_p2, RrC568_p2, RrC5524_p1, RrC69_p2, RrC439_p2, RrC45454_p1, RrC6410_p2, RrC5114_p2, RrC21143_p1, RrC20502_p1, RrC12480_p1, RrC18770_p1, RrC865_p2, RrC506_p8, RrC6957_p3, RrC2525_p1, RrC8_p8, RrC9373_p2, RrC545_p3, RrC5476_p1, RrC1869_p1, RrC17880_p1, RrC8020_p3, RrC12248_p2, RrC776_p2,
RrC1356_p6, RrC3775_p3, RrC2848_p3, RrC32290_p1, RrC14949_p1, RrC696_p6, RrC11110_p1, RrC8203_p1, RrC9035_p1, RrC4727_p2, RrC259_p4, RrC10234_p2, RrC304_p4, RrC13359_p1, RrC15320_p3, RrC19953_p1, RrC33902_p1, RrC11138_p1, RrC542_p1, RrC4449_p2, RrC1913_p3, RrC2654_p3, RrC7345_p2, RrC17410_p1, RrC20950_p2,
RrC13908_p1, RrC10142_p1, RrC9715_p3, RrC281_p7, RrC375_p4, RrC688_p6, RrC2728_p1, RrC678_p4, RrC18663_p1, RrC1175_p2, RrC932_p5, RrC137_p7, RrC2096_p5, RrC974_p5, RrC2403_p3, RrC4692_p1, RrC8348_p1, RrC5772_p1, RrC6011_p3, RrC38_p15, RrC2575_p1, RrC63_p3, RrC8547_p3, RrC1812_p1, RrC27202_p1,
RrC439_p3, RrC2286_p1, RrC12130_p1, RrC19721_p1, RrC2027_p2, RrC1452_p2, RrC1592_p1, RrC3296_p2, RrC11524_p2, RrC12210_p1, RrC65_p9, RrC1251_p6, RrC3309_p1, RrC733_p1, RrC1305_p2, RrC7649_p1, RrC25278_p1, RrC19442_p1, RrC5540_p2, RrC26696_p1, RrC936_p3, RrC11263_p1, RrC7754_p1, RrC631_p2, RrC8692_p1,
RrC2553_p2, RrC139_p10, RrC2682_p2, RrC33962_p1, RrC5228_p3, RrC6408_p2, RrC5724_p2, RrC9528_p1, RrC16235_p1, RrC4766_p2, RrC44607_p1, RrC11961_p2, RrC11118_p2, RrC9334_p2, RrC9089_p1, RrC748_p4, RrC6629_p1, RrC165_p8, RrC721_p4, RrC932_p7, RrC32284_p1, RrC583_p5, RrC351_p7, RrC1383_p1, RrC20521_p2,
RrC26114_p1, RrC14426_p1, RrC3982_p3, RrC8547_p4, RrC29959_p1, RrC2691_p3, RrC707_p7, RrC22936_p1, RrC21409_p1, RrC9757_p1, RrC1406_p5, RrC2514_p1, RrC11272_p1, RrC324_p3, RrC538_p5, RrC1576_p1, RrC6086_p2, RrC847_p6, RrC9095_p1, RrC951_p7, RrC308_p5, RrC474_p2, RrC13225_p2, RrC2195_p1, RrC1046_p6,
RrC1389_p5, RrC4861_p3, RrC31336_p1, RrC3491_p1, RrC2288_p1, RrC17874_p1, RrC7590_p2, RrC37_p9, RrC233_p6, RrC22610_p1, RrC1116_p3, RrC442_p7, RrC154_p6, RrC33_p5, RrC3739_p2, RrC3219_p3, RrC9571_p2, RrC5982_p1, RrC8219_p1, RrC1283_p6, RrC15794_p1, RrC7504_p3, RrC1272_p5, RrC27289_p1, RrC2530_p3,
RrC9001_p1, RrC5945_p3, RrC6097_p3, RrC1965_p2, RrC1993_p2, RrC392_p5, RrC4554_p3, RrC493_p1, RrC21_p7, RrC8369_p2, RrC97_p5, RrC2117_p3, RrC1839_p4, RrC852_p6, RrC8796_p2, RrC1299_p1, RrC2343_p2, RrC13985_p2, RrC218_p9, RrC139_p4, RrC365_p4, RrC8051_p1, RrC1276_p3, RrC4858_p1, RrC24330_p1,
RrC8129_p2, RrC3485_p3, RrC1397_p5, RrC21954_p1, RrC1770_p3, RrC21327_p1, RrC20467_p1, RrC15769_p2, RrC1722_p1, RrC2657_p1, RrC7892_p2, RrC1054_p2, RrC2137_p1, RrC454_p3, RrC724_p3, RrC9435_p1, RrC10942_p1, RrC4059_p1, RrC4914_p1, RrC13660_p2, RrC515_p1, RrC235_p1, RrC31447_p1, RrC17752_p1, RrC5062_p3,
RrC38_p11, RrC1197_p4, RrC7741_p1, RrC15052_p1, RrC31847_p1, RrC26790_p1, RrC3480_p2, RrC418_p8, RrC12_p15, RrC2592_p5, RrC22953_p1, RrC44558_p1, RrC1872_p1, RrC43440_p1, RrC2463_p5, RrC2096_p6, RrC11254_p1, RrC4987_p2, RrC3678_p2, RrC1898_p2, RrC15860_p2, RrC1710_p5, RrC20498_p1, RrC303_p8, RrC612_p4,
RrC3008_p3, RrC1852_p1, RrC2975_p1, RrC19324_p1, RrC21540_p2, RrC787_p4, RrC3233_p1, RrC4543_p2, RrC10750_p1, RrC217_p8, RrC3521_p3, RrC4470_p3, RrC6701_p1, RrC5321_p2, RrC4358_p1, RrC8540_p1, RrC4751_p1, RrC2301_p3, RrC2358_p2, RrC68_p3, RrC3992_p2, RrC961_p5, RrC1766_p1, RrC91_p6, RrC806_p7,
RrC387_p1, RrC2903_p2, RrC2966_p2, RrC14184_p1, RrC7320_p1, RrC1605_p4, RrC413_p11, RrC1563_p1, RrC1554_p5, RrC700_p6, RrC20864_p1, RrC8903_p1, RrC5421_p4, RrC15118_p1, RrC25564_p1, RrC6653_p2, RrC20576_p1, RrC9194_p1, RrC2188_p2, RrC47_p13, RrC213_p2, RrC779_p5, RrC613_p2, RrC16543_p1, RrC26085_p1,
RrC14317_p1, RrC14487_p1, RrC1004_p1, RrC3144_p4, RrC121_p8, RrC15178_p2, RrC5171_p3, RrC366_p6, RrC237_p12, RrC4447_p3, RrC1426_p2, RrC7635_p1, RrC1227_p1, RrC597_p1, RrC1617_p2, RrC1482_p5, RrC3916_p2, RrC1153_p6, RrC7798_p2, RrC1626_p1, RrC9458_p2, RrC5127_p3, RrC8527_p2, RrC3487_p1, RrC6066_p1,
RrC880_p2, RrC34601_p1, RrC773_p2, RrC786_p1, RrC2907_p1, RrC936_p8, RrC2609_p1, RrC25081_p1, RrC13815_p1, RrC26503_p1, RrC20850_p2, RrC3455_p1, RrC4_p10, RrC556_p8, RrC8309_p1, RrC6954_p1, RrC6586_p3, RrC356_p3, RrC12146_p2, RrC9671_p1, RrC22127_p1, RrC139_p5, RrC3033_p2, RrC468_p3, RrC635_p9,
RrC22286_p1, RrC12224_p1, RrC21_p4, RrC1148_p3, RrC116_p10, RrC20937_p1, RrC7736_p2, RrC2469_p4, RrC10730_p3, RrC25_p13, RrC20409_p1, RrC7225_p1, RrC3832_p2, RrC93_p3, RrC1520_p7, RrC17587_p1, RrC325_p10, RrC1704_p2, RrC7472_p2, RrC2041_p5, RrC744_p2, RrC1524_p1, RrC4635_p1, RrC456_p4, RrC809_p5,
RrC574_p2, RrC27_p2, RrC2597_p2, RrC815_p6, RrC6770_p4, RrC3775_p2, RrC48880_p1, RrC1569_p2, RrC792_p4, RrC6220_p1, RrC3402_p2, RrC2644_p3, RrC8079_p2, RrC5208_p2, RrC5157_p1, RrC5423_p2, RrC9929_p1, RrC1882_p2, RrC936_p4, RrC15811_p1, RrC7952_p1, RrC5291_p1, RrC3519_p1, RrC421_p8, RrC3694_p1,
RrC544_p7, RrC7888_p2, RrC14066_p1, RrC439_p1, RrC237_p2, RrC50218_p1, RrC1622_p2, RrC17264_p1, RrC76_p6, RrC5033_p1, RrC16275_p1, RrC5627_p1, RrC4304_p1, RrC1653_p1, RrC23797_p2, RrC16317_p1, RrC7878_p1, RrC1568_p1, RrC5030_p1, RrC15149_p1, RrC22676_p1, RrC4700_p1, RrC309_p1, RrC30774_p1, RrC231_p3,
RrC1384_p5, RrC5478_p2, RrC1289_p1, RrC1789_p4, RrC334_p3, RrC1428_p3, RrC237_p5, RrC3739_p4, RrC645_p10, RrC2564_p3, RrC6843_p3, RrC8029_p1, RrC8930_p2, RrC7759_p2, RrC719_p3, RrC2010_p3, RrC7248_p2, RrC7609_p1, RrC4767_p2, RrC436_p8, RrC11287_p1, RrC7_p16, RrC3309_p3, RrC1084_p7, RrC2983_p2,
RrC52_p6, RrC359_p8, RrC5246_p4, RrC300_p3, RrC6125_p1, RrC11089_p1, RrC43812_p1, RrC2197_p1, RrC905_p7, RrC8437_p1, RrC19560_p1, RrC29768_p1, RrC23647_p1, RrC36118_p1, RrC15046_p1, RrC4713_p2, RrC11167_p1, RrC2812_p1, RrC2498_p2, RrC20507_p1, RrC6624_p1, RrC3010_p3, RrC465_p2, RrC13502_p1, RrC28748_p1,
RrC7335_p2, RrC11720_p1, RrC720_p4, RrC1520_p6, RrC6790_p3, RrC2080_p4, RrC3581_p1, RrC6824_p3, RrC15365_p1, RrC21110_p1, RrC2936_p4, RrC2531_p5, RrC38228_p1, RrC699_p2, RrC2018_p4, RrC407_p9, RrC70_p3, RrC32526_p1, RrC7918_p3, RrC7571_p2, RrC3296_p3, RrC3017_p2, RrC9678_p2, RrC407_p10, RrC4934_p3,
RrC1479_p4, RrC6252_p1, RrC4283_p1, RrC2028_p1, RrC19369_p1, RrC25_p10, RrC7753_p2, RrC17947_p1, RrC8020_p2, RrC10606_p2, RrC19221_p1, RrC31360_p1, RrC860_p1, RrC1712_p3, RrC8991_p2, RrC1058_p2, RrC2117_p6, RrC3660_p2, RrC816_p3, RrC6452_p2, RrC2929_p3, RrC1253_p2, RrC450_p5, RrC5820_p2, RrC50838_p1,
RrC6424_p2, RrC4874_p1, RrC674_p8, RrC1544_p2, RrC25103_p1, RrC4628_p2, RrC13198_p1, RrC3407_p3, RrC17618_p1, RrC1377_p6, RrC7194_p2, RrC2545_p3, RrC1308_p5, RrC38961_p1, RrC8036_p1, RrC7328_p2, RrC2953_p1, RrC62_p8, RrC1615_p5, RrC80_p15, RrC3756_p2, RrC2184_p2, RrC11767_p1, RrC5925_p4, RrC7916_p2,
RrC6512_p2, RrC1594_p2, RrC10457_p1, RrC1033_p5, RrC11785_p1, RrC29151_p1, RrC1171_p2, RrC5200_p1, RrC14021_p2, RrC36_p10, RrC5075_p1, RrC2292_p5, RrC507_p1, RrC4678_p1, RrC2213_p3, RrC1122_p5, RrC291_p6, RrC16644_p1, RrC43363_p1, RrC612_p1, RrC2356_p2, RrC4503_p1, RrC5893_p1, RrC3529_p3, RrC5002_p1,
RrC16550_p2, RrC1345_p2, RrC947_p6, RrC5871_p2, RrC157_p8, RrC822_p1, RrC14958_p1, RrC6505_p2, RrC325_p7, RrC1473_p3, RrC10094_p1, RrC795_p3, RrC4573_p1, RrC12943_p1, RrC3395_p5, RrC7590_p3, RrC1200_p1, RrC8417_p1, RrC6786_p1, RrC2162_p1, RrC3527_p1, RrC19125_p2, RrC3272_p1, RrC4981_p1, RrC603_p7,
RrC11827_p3, RrC1036_p3, RrC2165_p2, RrC4258_p1, RrC1148_p2, RrC9890_p1, RrC53696_p1, RrC14395_p1, RrC13950_p1, RrC7931_p1, RrC5310_p4, RrC11760_p1, RrC38_p14, RrC13371_p1, RrC22238_p1, RrC10330_p1, RrC7721_p1, RrC2941_p3, RrC20213_p2, RrC3953_p3, RrC2903_p4, RrC864_p3, RrC4083_p1, RrC12028_p2, RrC589_p7,
RrC7883_p2, RrC5298_p1, RrC17365_p1, RrC18061_p1, RrC3672_p4, RrC5419_p3, RrC41_p1, RrC6021_p1, RrC21069_p1, RrC163_p4, RrC11310_p1, RrC6701_p2, RrC4243_p2, RrC400_p3, RrC1003_p1, RrC7941_p1, RrC4296_p2, RrC4812_p1, RrC271_p1, RrC4395_p1, RrC7940_p2, RrC28020_p1, RrC2259_p1, RrC1043_p1, RrC1151_p3,
RrC944_p7, RrC9477_p3, RrC9218_p3, RrC2887_p2, RrC19799_p1, RrC1801_p2, RrC23289_p2, RrC73_p7, RrC4073_p4, RrC9803_p1, RrC10135_p1, RrC625_p2, RrC5277_p1, RrC4657_p1, RrC4016_p2, RrC1717_p3, RrC13310_p3, RrC20825_p1, RrC6_p2, RrC2241_p2, RrC4666_p2, RrC12655_p2, RrC19301_p1, RrC4110_p1, RrC11930_p2,
RrC7265_p1, RrC1656_p1, RrC941_p5, RrC3994_p3, RrC7859_p1, RrC8914_p2, RrC1852_p2, RrC3545_p3, RrC1039_p5, RrC7949_p1, RrC12888_p2, RrC1408_p1, RrC17802_p1, RrC31640_p1, RrC3669_p3, RrC21893_p1, RrC10281_p1, RrC761_p4, RrC10304_p1, RrC1305_p4, RrC8727_p1, RrC8506_p3, RrC1437_p6, RrC2277_p4, RrC10017_p2,
RrC9508_p1, RrC870_p1, RrC575_p8, RrC961_p2, RrC7503_p2, RrC20636_p1, RrC30387_p1, RrC1362_p4, RrC8930_p1, RrC765_p1, RrC92_p5, RrC4055_p2, RrC635_p4, RrC916_p2, RrC39243_p1, RrC4729_p2, RrC1997_p1, RrC1046_p3, RrC3454_p1, RrC9803_p2, RrC10420_p1, RrC275_p2, RrC326_p3, RrC9080_p1, RrC1924_p6,
RrC33578_p1, RrC55_p7, RrC6340_p1, RrC21652_p1, RrC3867_p2, RrC8002_p2, RrC126_p2, RrC1966_p5, RrC3648_p4, RrC8978_p3, RrC14790_p1, RrC39330_p1, RrC618_p5, RrC6482_p3, RrC16316_p1, RrC33140_p1, RrC206_p7, RrC695_p1, RrC4974_p1, RrC1308_p2, RrC41293_p1, RrC272_p1, RrC1753_p3, RrC15373_p1, RrC21865_p1,
RrC11284_p1, RrC35545_p1, RrC10253_p1, RrC86_p13, RrC3181_p1, RrC1078_p1, RrC806_p5, RrC2539_p3, RrC6138_p2, RrC6898_p2, RrC13900_p2, RrC493_p3, RrC960_p1, RrC86_p4, RrC3254_p2, RrC1569_p1, RrC7680_p1, RrC11355_p1, RrC15004_p1, RrC15195_p2, RrC4983_p3, RrC2132_p1, RrC2107_p1, RrC6471_p2, RrC501_p8,
RrC922_p1, RrC4548_p3, RrC4007_p3, RrC533_p4, RrC7865_p2, RrC969_p8, RrC1513_p3, RrC12321_p1, RrC11563_p2, RrC10857_p1, RrC16865_p2, RrC32833_p1, RrC25501_p1, RrC1484_p4, RrC44620_p1, RrC31_p1, RrC5469_p1, RrC6449_p5, RrC10878_p1, RrC7187_p2, RrC12982_p1, RrC1754_p4, RrC9368_p1, RrC1515_p3, RrC237_p1,
RrC1658_p2, RrC5119_p2, RrC16180_p1, RrC6315_p3, RrC8182_p3, RrC21251_p1, RrC4130_p3, RrC25764_p1, RrC11275_p1, RrC12591_p1, RrC1620_p2, RrC6787_p2, RrC10234_p1, RrC1823_p5, RrC2802_p1, RrC16715_p1, RrC52_p2, RrC23114_p1, RrC266_p5, RrC1118_p6, RrC14588_p1, RrC3816_p2, RrC1132_p4, RrC347_p2, RrC44520_p1,
RrC23_p2, RrC421_p9, RrC19238_p1, RrC1698_p4, RrC13310_p2, RrC7046_p1, RrC2783_p2, RrC2963_p3, RrC11449_p1, RrC2231_p4, RrC8732_p2, RrC127_p7, RrC561_p5, RrC834_p6, RrC10727_p1, RrC141_p12, RrC2329_p1, RrC16518_p1, RrC5017_p2, RrC10496_p2, RrC36533_p1, RrC958_p2, RrC10371_p2, RrC8010_p2, RrC2532_p3,
RrC867_p9, RrC1349_p5, RrC1546_p3, RrC1656_p5, RrC1852_p3, RrC3795_p2, RrC459_p5, RrC7520_p1, RrC1210_p5, RrC17714_p2, RrC1575_p6, RrC558_p3, RrC428_p5, RrC27639_p1, RrC7460_p4, RrC6572_p3, RrC3646_p2, RrC1838_p2, RrC10921_p2, RrC233_p4, RrC1568_p3, RrC1551_p4, RrC12269_p1, RrC239_p5, RrC5061_p2,
RrC2144_p3, RrC5140_p2, RrC5580_p2, RrC3917_p1, RrC7604_p3, RrC497_p8, RrC17291_p1, RrC2971_p2, RrC6786_p2, RrC86_p2, RrC24335_p1, RrC1267_p5, RrC2117_p5, RrC1962_p1, RrC1568_p2, RrC1027_p4, RrC3396_p3, RrC8652_p2, RrC1_p4, RrC240_p6, RrC11012_p1, RrC951_p4, RrC4953_p2, RrC4_p9, RrC23491_p1,
RrC62_p6, RrC14605_p2, RrC1215_p2, RrC8163_p2, RrC1211_p2, RrC6436_p2, RrC563_p4, RrC235_p6, RrC3851_p1, RrC4917_p3, RrC6597_p1, RrC11308_p1, RrC442_p3, RrC1688_p2, RrC6194_p2, RrC816_p4, RrC8192_p1, RrC156_p15, RrC3689_p1, RrC6079_p1, RrC15_p17, RrC6005_p2, RrC17242_p2, RrC201_p1, RrC11907_p1,
RrC281_p3, RrC57_p7, RrC5673_p2, RrC484_p5, RrC14003_p2, RrC3529_p2, RrC2559_p3, RrC9_p11, RrC3896_p5, RrC180_p2, RrC9392_p3, RrC2297_p3, RrC261_p5, RrC1830_p2, RrC113_p5, RrC18044_p2, RrC623_p4, RrC5446_p1, RrC4179_p1, RrC28_p8, RrC6508_p1, RrC632_p10, RrC16212_p2, RrC14838_p1, RrC3683_p3,
RrC2631_p2, RrC9378_p2, RrC19717_p1, RrC7552_p1, RrC29616_p1, RrC4726_p2, RrC2600_p3, RrC9435_p2, RrC21224_p2, RrC20514_p1, RrC7250_p1, RrC61_p11, RrC10996_p2, RrC1495_p4, RrC6982_p1, RrC10264_p2, RrC17214_p1, RrC5571_p1, RrC231_p4, RrC842_p10, RrC1108_p2, RrC1_p27, RrC17462_p1, RrC26_p2, RrC2050_p1,
RrC3834_p1, RrC2269_p2, RrC63_p1, RrC5195_p2, RrC3079_p2, RrC7593_p2, RrC8771_p1, RrC5721_p4, RrC15135_p1, RrC25924_p1, RrC4378_p3, RrC4145_p2, RrC3908_p4, RrC8_p14, RrC1464_p5, RrC2235_p2, RrC25755_p1, RrC7142_p2, RrC7870_p3, RrC6965_p1, RrC11213_p1, RrC16087_p1, RrC39_p5, RrC6886_p2, RrC2179_p4,
RrC4669_p1, RrC26337_p1, RrC1917_p2, RrC11844_p1, RrC1687_p1, RrC1139_p2, RrC17599_p1, RrC11247_p1, RrC5979_p3, RrC21884_p1, RrC13_p2, RrC8036_p4, RrC222_p8, RrC22859_p1, RrC36009_p1, RrC28326_p1, RrC3028_p5, RrC2458_p3, RrC1105_p2, RrC938_p5, RrC15006_p1, RrC124_p7, RrC1479_p5, RrC10700_p2, RrC406_p2,
RrC1620_p3, RrC3908_p2, RrC961_p8, RrC12902_p2, RrC11396_p1, RrC2605_p3, RrC3755_p2, RrC19889_p1, RrC376_p5, RrC2128_p1, RrC38182_p1, RrC3972_p2, RrC1058_p1, RrC1869_p3, RrC5236_p1, RrC21214_p1, RrC1801_p4, RrC24434_p1, RrC6734_p2, RrC391_p3, RrC35363_p1, RrC10253_p2, RrC3616_p1, RrC1668_p3, RrC12938_p2,
RrC21407_p1, RrC40_p1, RrC1991_p4, RrC58_p8, RrC80_p1, RrC61_p9, RrC15322_p1, RrC4321_p3, RrC5798_p1, RrC4725_p1, RrC1951_p3, RrC54072_p1, RrC27158_p1, RrC976_p4, RrC16398_p1, RrC7041_p1, RrC2428_p1, RrC6637_p2, RrC4895_p2, RrC24090_p1, RrC219_p4, RrC11872_p2, RrC4918_p2, RrC455_p7, RrC22035_p2,
RrC861_p3, RrC8758_p1, RrC249_p12, RrC3038_p2, RrC607_p4, RrC20421_p1, RrC277_p5, RrC1963_p5, RrC12701_p1, RrC44_p8, RrC34_p3, RrC1981_p4, RrC454_p5, RrC375_p3, RrC65_p11, RrC10826_p1, RrC6439_p3, RrC3912_p2, RrC28020_p2, RrC475_p1, RrC525_p8, RrC2312_p3

Regulon: RrC391_p3 targets
